XMP biosynthesis via salvage pathway in Eggerthella guodeyinii

Class: Purine metabolism. Proteins placed by automatic annotation (unreviewed entries).

Sub-pathway: XMP from xanthine
Step 1 of 1: xanthine phosphoribosyltransferase (EC 2.4.2.22). Genes: xpt (GJG86_03535, A0A6N7RKW4)
  XMP + diphosphate = xanthine + 5-phospho-alpha-D-ribose 1-diphosphate [RHEA:10800]
